Inorganic Ion Transport and Metabolism in Formosa agariphila KMM 3901 type strain KMM 3901
Subsystem of EMBL GEMs Formosa agariphila KMM 3901 type strain KMM 3901, a genome-scale metabolic model of Formosa agariphila KMM 3901 type strain KMM 3901. It holds 21 reactions and 11 genes.
The model file names no subsystems; reactions are grouped by the subsystem or pathway that their identifiers have in BiGG, VMH, KEGG or MetaCyc, so a group may be only a fragment of its pathway.

reaction | equation | compartment | EC | gene rule | PMID
Arsenate reductase | Arsenate + 2 Reduced glutathione -> Arsenite + Oxidized glutathione + H2O | cytosol | 1.20.4.1 | WP_038532551.1 | -
Calcium / sodium antiporter (1:1) | Calcium [cytosol] + Sodium [periplasm] <-> Sodium [cytosol] + Calcium [periplasm] | several | - | WP_038529402.1 | -
Cadmium (+2) transport in via permease (no H+) | Cadmium [periplasm] -> Cadmium [cytosol] | several | - | - | -
Chloride transport out via proton antiport (2:1) (periplasm) | H+ [cytosol] + 2 Chloride [periplasm] -> 2 Chloride [cytosol] + H+ [periplasm] | several | - | WP_038526289.1 | -
Cuprous Oxidase (Cu+1) | 4 Cu+ + 4 H+ + O2 -> 4 Cu2+ + 2 H2O | periplasm | 1.16.3 | - | -
Copper transport in via permease (no H+) | Cu2+ [periplasm] -> Cu2+ [cytosol] | several | - | - | -
FMNH2-dependent monooxygenase (methanesulfonate) | Reduced FMN + Methanesulfonate + O2 -> Formaldehyde + FMN + H+ + H2O + Sulfite | cytosol | 1.14.14.5 | - | -
Iron (II) transport via ABC system (periplasm) | ATP [cytosol] + H2O [cytosol] + Fe2+ [periplasm] -> ADP [cytosol] + Fe2+ [cytosol] + H+ [cytosol] + Phosphate [cytosol] | several | - | WP_038527218.1 or WP_038531802.1 | -
Ferroxidase | 4 Fe2+ + 4 H+ + O2 -> 4 Fe3+ + 2 H2O | periplasm | 1.16.3.1 | - | -
Magnesium (Mg+2) ABC transporter (ubtake, periplasm) | ATP [cytosol] + H2O [cytosol] + Magnesium [periplasm] -> ADP [cytosol] + H+ [cytosol] + Magnesium [cytosol] + Phosphate [cytosol] | several | 3.6.3.2 | WP_084817440.1 | -
Sodium transport out via proton antiport (cytoplasm to periplasm) | Sodium [cytosol] + H+ [periplasm] -> H+ [cytosol] + Sodium [periplasm] | several | - | WP_038528637.1 or WP_038531965.1 or WP_038532910.1 | -
Ammonia reversible transport (periplasm) | Ammonium [periplasm] <-> Ammonium [cytosol] | several | - | none (spontaneous) | -
NO transport (diffusion) | Nitric oxide [periplasm] <-> Nitric oxide [cytosol] | several | - | none (spontaneous) | -
O2 transport via diffusion (periplasm) | O2 [periplasm] <-> O2 [cytosol] | several | - | none (spontaneous) | -
Salmochelin S4 Fe III transport via ABC system periplasm | ATP [cytosol] + H2O [cytosol] + Salmochelin-S4-Fe-III [periplasm] -> ADP [cytosol] + H+ [cytosol] + Phosphate [cytosol] + Salmochelin-S4-Fe-III [cytosol] | several | - | - | -
Salmochelin S4 Fe III reduction Fe III unloading | Reduced riboflavin + 2 Salmochelin-S4-Fe-III -> 2 Fe2+ + 2 H+ + Riboflavin + 2 Salmochelin-S4 | cytosol | - | - | -
Salmochelin S4 transport secretion periplasm | H+ [periplasm] + Salmochelin-S4 [periplasm] -> H+ [cytosol] + Salmochelin-S4 [extracellular space] | several | - | - | -
Sulfate transport in via proton symport (periplasm to cytoplasm) | H+ [periplasm] + Sulfate [periplasm] -> H+ [cytosol] + Sulfate [cytosol] | several | - | - | -
Zinc (Zn+2) ABC transporter, efflux (periplasm) | ATP [cytosol] + H2O [cytosol] + Zinc [cytosol] -> ADP [cytosol] + H+ [cytosol] + Phosphate [cytosol] + Zinc [periplasm] | several | 3.6.3.5 | WP_038528558.1 | -
Potassium transport in via proton symport (periplasm) | H+ [periplasm] + Potassium [periplasm] -> H+ [cytosol] + Potassium [cytosol] | several | - | WP_038527075.1 | -
Potassium transport out via proton antiport (periplasm) | Potassium [cytosol] + H+ [periplasm] -> H+ [cytosol] + Potassium [periplasm] | several | - | WP_038528637.1 | -

Genes: WP_038532551.1, WP_038529402.1, WP_038526289.1, WP_038527218.1, WP_038531802.1, WP_038527075.1, WP_038528637.1, WP_084817440.1, WP_038531965.1, WP_038532910.1, WP_038528558.1